A KEGG organism pathway
Organism: Planktothrix pseudagardhii (Prokaryotes > Bacteria > Cyanobacteriota > Planktothrix)
Derived from the reference map by orthology, which does not show that the pathway is active here.

Reaction sequence 1:
Step 1: alpha-D-Glucose => alpha-D-Glucose 6-phosphate. ATP + alpha-D-Glucose <=> ADP + alpha-D-Glucose 6-phosphate (R01786, EC 2.7.1.2). Catalysed by glucokinase: glk (NO713_02790); glucokinase: xylR (NO713_02321).
Step 2: alpha-D-Glucose 6-phosphate <=> D-Fructose 6-phosphate (R13199, EC 5.3.1.9). Catalysed by glucose-6-phosphate isomerase: pgi (NO713_04965).
Step 3: D-Fructose 6-phosphate => D-Fructose 1,6-bisphosphate. ATP + D-Fructose 6-phosphate <=> ADP + D-Fructose 1,6-bisphosphate (R00756, EC 2.7.1.11). Catalysed by ATP-dependent phosphofructokinase / diphosphate-dependent phosphofructokinase: pfkA2 (NO713_01185), pfkA1 (NO713_01762).
Step 4: D-Fructose 1,6-bisphosphate <=> Glycerone phosphate + D-Glyceraldehyde 3-phosphate (R01068, EC 4.1.2.13). Catalysed by fructose-bisphosphate aldolase, class II: fbaA (NO713_01905).
Step 5: Glycerone phosphate <=> D-Glyceraldehyde 3-phosphate. D-Glyceraldehyde 3-phosphate <=> Glycerone phosphate (R01015, EC 5.3.1.1). Catalysed by triosephosphate isomerase (TIM): tpiA (NO713_00889).
Step 6: D-Glyceraldehyde 3-phosphate <=> 3-Phospho-D-glyceroyl phosphate. D-Glyceraldehyde 3-phosphate + Orthophosphate + NAD+ <=> 3-Phospho-D-glyceroyl phosphate + NADH + H+ (R01061, EC 1.2.1.12, 1.2.1.59). Catalysed by glyceraldehyde 3-phosphate dehydrogenase (phosphorylating): gap1 (NO713_01186); glyceraldehyde-3-phosphate dehydrogenase (NAD(P)+) (phosphorylating): gap2 (NO713_00785). Alternatively: D-Glyceraldehyde 3-phosphate + Orthophosphate + NADP+ <=> 3-Phospho-D-glyceroyl phosphate + NADPH + H+ (R01063, EC 1.2.1.59). Catalysed by glyceraldehyde-3-phosphate dehydrogenase (NAD(P)+) (phosphorylating): gap2.
Step 7: 3-Phospho-D-glyceroyl phosphate <=> 3-Phospho-D-glycerate. ATP + 3-Phospho-D-glycerate <=> ADP + 3-Phospho-D-glyceroyl phosphate (R01512, EC 2.7.2.3). Catalysed by phosphoglycerate kinase: pgk (NO713_05307).
Step 8: 3-Phospho-D-glycerate <=> 2-Phospho-D-glycerate. 2-Phospho-D-glycerate <=> 3-Phospho-D-glycerate (R01518, EC 5.4.2.12). Catalysed by 2,3-bisphosphoglycerate-independent phosphoglycerate mutase: gpmI (NO713_01163).
Step 9: 2-Phospho-D-glycerate <=> Phosphoenolpyruvate. 2-Phospho-D-glycerate <=> Phosphoenolpyruvate + H2O (R00658, EC 4.2.1.11). Catalysed by enolase 1/2/3: eno (NO713_04292).
Step 10: Phosphoenolpyruvate => Pyruvate. ATP + Pyruvate <=> ADP + Phosphoenolpyruvate (R00200, EC 2.7.1.40). Catalysed by pyruvate kinase: pyk1 (NO713_04498), pyk2 (NO713_05456).

Reaction sequence 2:
Step 1: Oxaloacetate => Phosphoenolpyruvate. ATP + Oxaloacetate <=> ADP + Phosphoenolpyruvate + CO2 (R00341, EC 4.1.1.49). Catalysed by phosphoenolpyruvate carboxykinase (ATP): pckA1 (NO713_03350).
Step 2: Phosphoenolpyruvate <=> 2-Phospho-D-glycerate. Reaction R00658 (eno), as in step 9 of reaction sequence 1.
Step 3: 2-Phospho-D-glycerate <=> 3-Phospho-D-glycerate. Reaction R01518 (gpmI), as in step 8 of reaction sequence 1.
Step 4: 3-Phospho-D-glycerate <=> 3-Phospho-D-glyceroyl phosphate. Reaction R01512 (pgk), as in step 7 of reaction sequence 1.
Step 5: 3-Phospho-D-glyceroyl phosphate <=> D-Glyceraldehyde 3-phosphate. Reaction R01061 (gap1, gap2), as in step 6 of reaction sequence 1. Alternatively: Reaction R01063 (gap2), as in step 6 of reaction sequence 1.
Step 6: D-Glyceraldehyde 3-phosphate <=> Glycerone phosphate. Reaction R01015 (tpiA), as in step 5 of reaction sequence 1.
Step 7: Glycerone phosphate + D-Glyceraldehyde 3-phosphate <=> D-Fructose 1,6-bisphosphate. Reaction R01068 (fbaA), as in step 4 of reaction sequence 1.
Step 8: D-Fructose 1,6-bisphosphate => D-Fructose 6-phosphate. D-Fructose 1,6-bisphosphate + H2O <=> D-Fructose 6-phosphate + Orthophosphate (R00762, EC 3.1.3.11). Catalysed by fructose-1,6-bisphosphatase I: fbp (NO713_01857); fructose-1,6-bisphosphatase II / sedoheptulose-1,7-bisphosphatase: NO713_04856.

Reaction sequence 3:
Step 1: Pyruvate + Thiamin diphosphate => 2-(alpha-Hydroxyethyl)thiamine diphosphate. Pyruvate + Thiamin diphosphate <=> 2-(alpha-Hydroxyethyl)thiamine diphosphate + CO2 (R00014, EC 1.2.4.1). Catalysed by pyruvate dehydrogenase E1 component subunit alpha: pdhA (NO713_05542); pyruvate dehydrogenase E1 component subunit beta: pdhB (NO713_03831).
Step 2: 2-(alpha-Hydroxyethyl)thiamine diphosphate + Enzyme N6-(lipoyl)lysine <=> [Dihydrolipoyllysine-residue acetyltransferase] S-acetyldihydrolipoyllysine + Thiamin diphosphate (R03270, EC 1.2.4.1). Catalysed by pyruvate dehydrogenase E1 component subunit alpha: pdhA; pyruvate dehydrogenase E1 component subunit beta: pdhB.
Step 3: [Dihydrolipoyllysine-residue acetyltransferase] S-acetyldihydrolipoyllysine <=> Acetyl-CoA + Enzyme N6-(dihydrolipoyl)lysine. Acetyl-CoA + Enzyme N6-(dihydrolipoyl)lysine <=> CoA + [Dihydrolipoyllysine-residue acetyltransferase] S-acetyldihydrolipoyllysine (R02569, EC 2.3.1.12). Catalysed by pyruvate dehydrogenase E2 component (dihydrolipoyllysine-residue acetyltransferase): LTA2 (NO713_04574).
* Alternative to steps 1-3: Pyruvate => Acetyl-CoA. Pyruvate + CoA + NAD+ <=> Acetyl-CoA + CO2 + NADH + H+ (R00209, EC 1.2.1.104). Catalysed by pyruvate dehydrogenase E1 component subunit alpha: pdhA; pyruvate dehydrogenase E1 component subunit beta: pdhB; dihydrolipoyl dehydrogenase: lpdA (NO713_02103); pyruvate dehydrogenase E2 component (dihydrolipoyllysine-residue acetyltransferase): LTA2. Alternatively: 2 Reduced ferredoxin + Acetyl-CoA + CO2 + 2 H+ <=> 2 Oxidized ferredoxin + Pyruvate + CoA (R01196, EC 1.2.7.1). Catalysed by pyruvate-ferredoxin/flavodoxin oxidoreductase: nifJ (NO713_01711). Alternatively: Pyruvate + CoA + Oxidized flavodoxin <=> Acetyl-CoA + CO2 + Reduced flavodoxin (R10866, EC 1.2.8.1). Catalysed by pyruvate-ferredoxin/flavodoxin oxidoreductase: nifJ.
Step 4: Enzyme N6-(dihydrolipoyl)lysine <=> Enzyme N6-(lipoyl)lysine. Enzyme N6-(dihydrolipoyl)lysine + NAD+ <=> Enzyme N6-(lipoyl)lysine + NADH + H+ (R07618, EC 1.8.1.4). Catalysed by dihydrolipoyl dehydrogenase: lpdA.

Further reactions:
* beta-D-Glucose => beta-D-Glucose 6-phosphate. ATP + beta-D-Glucose <=> ADP + beta-D-Glucose 6-phosphate (R01600, EC 2.7.1.2). Catalysed by glucokinase: glk; glucokinase: xylR.
* alpha-D-Glucose 6-phosphate <=> beta-D-Glucose 6-phosphate (R02739, EC 5.3.1.9). Catalysed by glucose-6-phosphate isomerase: pgi.
* alpha-D-Glucose 6-phosphate <=> beta-D-Fructose 6-phosphate (R02740, EC 5.3.1.9). Catalysed by glucose-6-phosphate isomerase: pgi.
* D-Fructose 6-phosphate <=> D-Fructose 1,6-bisphosphate. Diphosphate + D-Fructose 6-phosphate <=> Orthophosphate + D-Fructose 1,6-bisphosphate (R00764, EC 2.7.1.90). Catalysed by ATP-dependent phosphofructokinase / diphosphate-dependent phosphofructokinase: pfkA2, pfkA1.
* Pyruvate <=> Phosphoenolpyruvate. ATP + Pyruvate + H2O <=> AMP + Phosphoenolpyruvate + Orthophosphate (R00199, EC 2.7.9.2). Catalysed by pyruvate, water dikinase: ppsA (NO713_00876), ppsA (NO713_03757), pps (NO713_04680), ppsA (NO713_05478).
* Acetate => Acetyl-CoA. ATP + Acetate + CoA <=> AMP + Diphosphate + Acetyl-CoA (R00235, EC 6.2.1.1). Catalysed by acetyl-CoA synthetase: acsA (NO713_04270).
* Acetaldehyde <=> Acetate. Acetaldehyde + NAD+ + H2O <=> Acetate + NADH + H+ (R00710, EC 1.2.1.3). Catalysed by aldehyde dehydrogenase (NAD+): Aldh2 (NO713_00426), ywdH (NO713_03558).
* (S)-Lactate <=> Pyruvate. (S)-Lactate + NAD+ <=> Pyruvate + NADH + H+ (R00703, EC 1.1.1.27). Catalysed by L-lactate dehydrogenase: ldh (NO713_04497).
* Ethanol <=> Acetaldehyde. Ethanol + NAD+ <=> Acetaldehyde + NADH + H+ (R00754, EC 1.1.1.1). Catalysed by S-(hydroxymethyl)glutathione dehydrogenase / alcohol dehydrogenase: adhI (NO713_01358); acetaldehyde dehydrogenase / alcohol dehydrogenase: adhE (NO713_00670).
* D-Glucose 1-phosphate <=> alpha-D-Glucose 6-phosphate (R00959, EC 5.4.2.2). Catalysed by phosphoglucomutase: pgm (NO713_05088).
* D-Glucose => alpha-D-Glucose 6-phosphate. Protein N(pi)-phospho-L-histidine + D-Glucose <=> Protein histidine + alpha-D-Glucose 6-phosphate (R02738, EC 2.7.1.199). Catalysed by glucose PTS system EIICB or EIICBA component: ptsG (NO713_03754).

The pathway described above: Glycolysis / Gluconeogenesis - Planktothrix pseudagardhii
KEGG pathway ppsu00010
Class: Metabolism > Carbohydrate metabolism

Modules complete in this genome:
* Glycolysis, core module involving three-carbon compounds (M00002)
* Gluconeogenesis, oxaloacetate => fructose-6P (M00003)
* Glycolysis (Embden-Meyerhof pathway), glucose => pyruvate (M00001)
* Pyruvate oxidation, pyruvate => acetyl-CoA (M00307)
